A KEGG organism pathway
Organism: Meyerozyma guilliermondii (Eukaryotes > Fungi > Ascomycetes > Pichiomycetes)
Projected from a reference pathway through KEGG orthologs, so not all of it need apply to this organism.

## Interactions and regulation (reference wiring, genes placed by orthology)
- Key: -> activation, -| inhibition, => induced expression, =| repressed expression, --- binding, -+- dissociation, ..> indirect effect, -/- lost interaction, ... state change.
- D-Glucose is linked to the complex of PGUG_00846 [GPR1]/PGUG_01190 [GPR1] + PGUG_00669 [GNAI] (relation type not given)
- the complex of PGUG_00846 [GPR1]/PGUG_01190 [GPR1] + PGUG_00669 [GNAI] -> PGUG_03911 [adenylate cyclase]
- PGUG_01522 [KRAS] -> PGUG_03911 [adenylate cyclase]
- the complex of PGUG_04652 [DDC1] + PGUG_02273 [MEC3] + PGUG_01358 [HRAD1] -> PGUG_02812 [MEC1]
- PGUG_02812 [MEC1] -> PGUG_01269 [RAD9]; PGUG_03581 [RAD53] (phosphorylation)
- PGUG_03581 [RAD53] -> PGUG_04276 [CDC5] (phosphorylation)
- PGUG_04276 [CDC5] -| PGUG_02448 [REC8] (phosphorylation)
- PGUG_04276 [CDC5] -> PGUG_03801 [CDC14] (indirect effect)
- PGUG_03801 [CDC14] -> PGUG_04785 [CDC28] (indirect effect)
- PGUG_04785 [CDC28] -| PGUG_02374 [AMA1]/PGUG_02373 [AMA1] (phosphorylation)
- PGUG_01269 [RAD9] -> PGUG_03581 [RAD53]
- the complex of PGUG_00611 [MAD2] + PGUG_05008 [MAD1] -| the complex of PGUG_04730 [APC1] group (PGUG_04730 [APC1], PGUG_01312 [APC2], PGUG_00314 [APC3], PGUG_02166 [APC4], PGUG_04167 [APC5], PGUG_05368 [APC6], PGUG_00099 [APC8], PGUG_03128 [APC10], PGUG_01115 [APC11]) + PGUG_05032 [CDC20]
- PGUG_00062 [BUB1] -> PGUG_05334 [SGO1] (indirect effect)
- PGUG_05334 [SGO1] --- the complex of PGUG_04000 [PPP2R5] + PGUG_01321 [PPP2R1]/PGUG_00562 [PPP2C]
- the complex of PGUG_04000 [PPP2R5] + PGUG_01321 [PPP2R1]/PGUG_00562 [PPP2C] -> PGUG_02448 [REC8] (indirect effect)
- the complex of PGUG_04785 [CDC28] + PGUG_03375 [CLN3] -> the complex of PGUG_03320 [SWI6] + PGUG_00771 [SWI4] (phosphorylation)
- PGUG_01778 [PKA]/PGUG_00446 [PKA] -| PGUG_01635 [MSN2_4] (phosphorylation)
- PGUG_01778 [PKA]/PGUG_00446 [PKA] -> PGUG_02282 [EFG1]/PGUG_03651 [EFG1] (phosphorylation)
- PGUG_05112 [SWE1] -| PGUG_04785 [CDC28] (phosphorylation)
- PGUG_04920 [ESP1] -| the complex of PGUG_04663 [SMC3] + PGUG_00290 [SMC1] + PGUG_02448 [REC8] + PGUG_04982 [STAG1_2]; PGUG_03801 [CDC14]
- PGUG_04920 [ESP1] -| the complex of PGUG_04663 [SMC3] + PGUG_00290 [SMC1] + PGUG_02448 [REC8] + PGUG_04982 [STAG1_2]
- PGUG_01778 [PKA]/PGUG_00446 [PKA] -| PGUG_00398 [RIM15] (phosphorylation)
- PGUG_00398 [RIM15] -> PGUG_04437 [UME6] (phosphorylation)
- PGUG_04437 [UME6] =| PGUG_00045 [IME2]
- PGUG_00045 [IME2] -> PGUG_00339 [NDT80]/PGUG_02096 [NDT80] (phosphorylation)
- PGUG_00339 [NDT80]/PGUG_02096 [NDT80] => PGUG_03675 [SPS1]; PGUG_04059 [CLB3_4]; PGUG_04276 [CDC5]
- PGUG_04785 [CDC28] -> PGUG_02762 [CDC6] (phosphorylation)
- PGUG_02762 [CDC6] --- PGUG_04707 [ORC1] group (PGUG_04707 [ORC1], PGUG_01396 [ORC2], PGUG_03585 [ORC3], PGUG_05408 [ORC4], PGUG_01612 [ORC5], PGUG_00319 [ORC6])
- PGUG_04707 [ORC1] group --- PGUG_02276 [MCM5] group (PGUG_02276 [MCM5], PGUG_02112 [MCM7], PGUG_03230 [MCM4], PGUG_00348 [MCM2], PGUG_04139 [MCM3], PGUG_03865 [MCM6], PGUG_03863 [MCM6])
- PGUG_05058 [CDC45] --- PGUG_02276 [MCM5] group
- the complex of PGUG_05311 [CDC7] + PGUG_05824 [DBF4] -> PGUG_02276 [MCM5] group (phosphorylation)

## Genes
- PGUG_00434: hypothetical protein [K07203; EC 2.7.11.1]
- PGUG_03375: hypothetical protein [K06646]
- PGUG_04785: cell division control protein 28 [K04563; EC 2.7.11.22]
- PGUG_00771: hypothetical protein [K06649]
- PGUG_03320: hypothetical protein [K06648]
- PGUG_00281: hypothetical protein [K09235]
- PGUG_05196: hypothetical protein [K08139]
- PGUG_05293: hypothetical protein [K08139]
- PGUG_01830: hypothetical protein [K08139]
- PGUG_04891: hypothetical protein [K08139]
- PGUG_00839: hypothetical protein [K12761; EC 2.7.11.1]
- PGUG_00846: hypothetical protein [K12762]
- PGUG_01190: hypothetical protein [K12762]
- PGUG_00669: hypothetical protein [K04630]
- PGUG_01522: similar to ras p21 [K07827]
- PGUG_03911: hypothetical protein [K01768; EC 4.6.1.1]
- PGUG_01778: hypothetical protein [K04345; EC 2.7.11.11]
- PGUG_00446: cAMP-dependent protein kinase type 2 [K04345; EC 2.7.11.11]
- PGUG_01635: hypothetical protein [K09468]
- PGUG_02282: hypothetical protein [K12763]
- PGUG_03651: hypothetical protein [K12763]
- PGUG_00045: hypothetical protein [K12765; EC 2.7.11.1]
- PGUG_02762: hypothetical protein [K02213]
- PGUG_04707: hypothetical protein [K02603]
- PGUG_01396: hypothetical protein [K02604]
- PGUG_03585: hypothetical protein [K02605]
- PGUG_05408: hypothetical protein [K02606]
- PGUG_01612: hypothetical protein [K02607]
- PGUG_00319: hypothetical protein [K02608]
- PGUG_00348: hypothetical protein [K02540; EC 5.6.2.3]
- PGUG_04139: hypothetical protein [K02541; EC 5.6.2.3]
- PGUG_03230: hypothetical protein [K02212; EC 5.6.2.3]
- PGUG_02276: hypothetical protein [K02209; EC 5.6.2.3]
- PGUG_03865: hypothetical protein [K02542; EC 5.6.2.3]
- PGUG_03863: hypothetical protein [K02542; EC 5.6.2.3]
- PGUG_02112: hypothetical protein [K02210; EC 5.6.2.3]
- PGUG_05058: hypothetical protein [K06628]
- PGUG_05311: hypothetical protein [K02214; EC 2.7.11.1]
- PGUG_05824: hypothetical protein [K02309]
- PGUG_00398: hypothetical protein [K12767; EC 2.7.11.36]
- PGUG_04437: hypothetical protein [K09243]
- PGUG_01793: hypothetical protein [K10878]
- PGUG_00339: hypothetical protein [K12769]
- PGUG_02096: hypothetical protein [K12769]
- PGUG_03675: hypothetical protein [K12771; EC 2.7.11.1]
- PGUG_04059: hypothetical protein [K06659]
- PGUG_04276: hypothetical protein [K06660; EC 2.7.11.21]
- PGUG_03801: hypothetical protein [K06639; EC 3.1.3.16, 3.1.3.48]
- PGUG_05574: hypothetical protein [K06269; EC 3.1.3.16]
- PGUG_03483: serine/threonine-protein phosphatase PP1 [K06269; EC 3.1.3.16]
- PGUG_00221: hypothetical protein [K06269; EC 3.1.3.16]
- PGUG_05112: hypothetical protein [K03114; EC 2.7.11.1]
- PGUG_02273: hypothetical protein [K02544]
- PGUG_04652: hypothetical protein [K06663]
- PGUG_01358: hypothetical protein [K02830; EC 3.1.11.2]
- PGUG_02812: hypothetical protein [K02543]
- PGUG_01269: hypothetical protein [K06661]
- PGUG_03581: hypothetical protein [K02831; EC 2.7.11.-]
- PGUG_04920: hypothetical protein [K02365; EC 3.4.22.49]
- PGUG_00290: hypothetical protein [K06636]
- PGUG_04663: hypothetical protein [K06669]
- PGUG_02448: hypothetical protein [K12780]
- PGUG_04982: hypothetical protein [K06671]
- PGUG_00611: hypothetical protein [K02537]
- PGUG_05008: hypothetical protein [K06679]
- PGUG_04730: hypothetical protein [K03348]
- PGUG_01312: hypothetical protein [K03349]
- PGUG_00314: hypothetical protein [K03350]
- PGUG_02166: hypothetical protein [K03351]
- PGUG_04167: hypothetical protein [K03352]
- PGUG_05368: hypothetical protein [K03353]
- PGUG_00099: hypothetical protein [K03355]
- PGUG_03128: hypothetical protein [K03357]
- PGUG_01115: hypothetical protein [K03358]
- PGUG_05032: hypothetical protein [K03363]
- PGUG_00062: hypothetical protein [K02178; EC 2.7.11.1]
- PGUG_05334: hypothetical protein [K11582]
- PGUG_04000: hypothetical protein [K11584]
- PGUG_00562: serine/threonine-protein phosphatase PP2A-2 catalytic subunit [K04382; EC 3.1.3.16]
- PGUG_01321: hypothetical protein [K03456]
- PGUG_02374: hypothetical protein [K12782]
- PGUG_02373: hypothetical protein [K12782]
- PGUG_05284: hypothetical protein [K06683; EC 2.7.11.1]

This pathway is Meiosis - yeast - Meyerozyma guilliermondii.
KEGG pathway pgu04113
Class: Cellular Processes > Cell growth and death

During meiosis, a single round of DNA replication is followed by two rounds of chromosome segregation, called meiosis I and meiosis II. At meiosis I, one pair of sister chromatids recombines with, then segregates from, its homologous pair, while the sister chromatids segregate from each other at meoisis II. In yeast, the switch to enter growth phase or meiosis phase is controlled by nutritional signals. At the onset of meiosis, nutritional signaling pathways converge on transcriptional regulation of Ime1. Ime1 is a transcriptional activator to promote expression of early meiosis-specific genes required for pre-meiotic DNA replication and meiotic recombination. Two of the early meiosis-specific genes, a transcriptional activator, Ndt80, and a CDK2 homolog, Ime2, are required for the transcription of middle meiosis-specific genes, which includes B-type cyclin genes and genes involved in spore wall formation. Polo-like kinase Cdc5, whose expression is activated by Ndt80, is required for the critical step in meiotic progression. Cdc5 regulates sister-kinetochore co-orientation by promoting the localization of Mam1 and Lrs4, components of the co-orientation complex, to kinetochores. Cdc5 also phosphorylates the meiotic cohesin subunit Rec8, which is essential for its cleavage and removal by separase. Moreover, Cdc5 promotes the release of protein phosphatase Cdc14 from the nuclezus, which is required for anaphase I spindle disassembly and exit from meiosis I. The centromeric protein Sgo1 is a key regulator of meiotic chromosome segregation. Sgo1 with PP2A may protect pericentromeric but not arm cohesion of sister chromatids during meiosis I. Sgo1 then disappears at meiosis II to allow sister chromatids to separate.
